Polyketide sugar unit biosynthesis - Gemella haemolysans
KEGG pathway gha00523
Organism: Gemella haemolysans (Prokaryotes > Bacteria > Bacilli > Gemella)
Derived from the reference map by orthology, which does not show that the pathway is active here.
Only part of this genome's gene assignments is listed here.
Class: Metabolism > Metabolism of terpenoids and polyketides

dTDP-6-deoxy-L-Tal biosynthesis, Glc-1P => dTDP-6-deoxy-L-Tal (module M01022, partly present)
1) D-Glucose 1-phosphate => dTDP-glucose. Reaction R02328.
2) dTDP-glucose => dTDP-4-oxo-6-deoxy-D-glucose. dTDP-glucose <=> dTDP-4-oxo-6-deoxy-D-glucose + H2O (R06513, EC 4.2.1.46). Catalysed by dTDP-glucose 4,6-dehydratase: rmlB (NCTC10459_00082).
3) dTDP-4-oxo-6-deoxy-D-glucose <=> dTDP-4-dehydro-beta-L-rhamnose (R06514, EC 5.1.3.13). Catalysed by dTDP-4-dehydrorhamnose 3,5-epimerase: rfbC_1 (NCTC10459_00081), rfbC_2 (NCTC10459_00247).
4) dTDP-4-dehydro-beta-L-rhamnose => dTDP-6-deoxy-beta-L-talose. Reaction R10190 or R02776.
